Pathway: Thyroid hormone signaling pathway - Artibeus jamaicensis (Jamaican fruit-eating bat)
KEGG pathway ajm04919
Organism: Artibeus jamaicensis (Jamaican fruit-eating bat) (Eukaryotes > Animals > Mammals > Chiroptera)
Genes are placed on KEGG's reference pathway by orthology. The organism may not use every step.
Class: Organismal Systems > Endocrine system

Interactions and regulation (reference wiring, genes placed by orthology):
Key: -> activation, -| inhibition, => induced expression, =| repressed expression, --- binding, -+- dissociation, ..> indirect effect, -/- lost interaction, ... state change.
Triiodothyronine -> the complex of ITGB3 + ITGAV
the complex of ITGB3 + ITGAV -> PLCB3 group (PLCB3, PLCB4, PLCB1, PLCB2, PLCD4, PLCD1, PLCD3, PLCE1, PLCG1, PLCG2, PLCZ1); HRAS/KRAS/NRAS (indirect effect)
HRAS/KRAS/NRAS -> RAF1
RAF1 -> MAP2K1/MAP2K2 (phosphorylation)
MAP2K1/MAP2K2 -> MAPK3/MAPK1 (phosphorylation)
MAPK3/MAPK1 -> STAT1; TP53/119059042 [TP53]; ESR1/119057914 [ESR1]; THRB (phosphorylation)
MAPK3/MAPK1 -> ATP1A1 group (ATP1A1, ATP1A4, ATP1A3, ATP1B3, ATP1B2, ATP1B4, ATP1B1, 119048466 [ATP1A])
PLCB3 group -> D-myo-Inositol 1,4,5-trisphosphate; Diacylglycerol
Diacylglycerol -> PRKCA/PRKCB/PRKCG
PRKCA/PRKCB/PRKCG -> MAPK3/MAPK1 (indirect effect)
PRKCA/PRKCB/PRKCG -> SLC9A1 (phosphorylation)
3',5'-Cyclic AMP -> PRKACA/PRKACB
PRKACA/PRKACB -> MAP2K1/MAP2K2
the complex of NCOR1 + SIN3A/119051413 [SIN3A]/119057513 [SIN3A] + HDAC2/HDAC1/HDAC3 --- the complex of THRA/THRB + RXRA/RXRB/RXRG
Triiodothyronine --- THRA/THRB
Thyroxine -> the complex of ITGB3 + ITGAV
Calcium cation -> PRKCA/PRKCB/PRKCG
the complex of KAT2A/KAT2B/119049912 [PCAF] + NCOA1/NCOA2/NCOA3 + CREBBP/EP300 --- the complex of THRA/THRB + RXRA/RXRB/RXRG
the complex of MED4 group (MED4, MED12, MED12L, MED13L, MED13, MED14, MED16, MED17, MED24, MED27, MED30) + MED1 + MED4 group --- the complex of THRA/THRB + RXRA/RXRB/RXRG
Triiodothyronine -> the complex of ITGB3 + ITGAV
the complex of ITGB3 + ITGAV -> SRC
SRC -> PIK3CA group (PIK3CA, PIK3CB, PIK3CD, PIK3R2, PIK3R3, PIK3R1) (phosphorylation)
PIK3CA group -> ATP1A1 group (indirect effect)
PIK3CA group -> Phosphatidylinositol-3,4,5-trisphosphate
PIK3CA group -> THRA
PIK3CA group => RCAN2; HIF1A (indirect effect)
Phosphatidylinositol-3,4,5-trisphosphate -> AKT2/AKT3/AKT1
AKT2/AKT3/AKT1 -> MDM2; TBC1D4; PFKFB2 (phosphorylation)
AKT2/AKT3/AKT1 -| GSK3B; TSC2; BAD; FOXO1; CASP9 (phosphorylation)
TSC2 -| RHEB
RHEB -> MTOR
GSK3B -| CTNNB1 (phosphorylation)
MDM2 -| TP53/119059042 [TP53]
HIF1A => SLC2A1; PFKM/PFKP/PFKL
THRB => CCND1; GATA4; RCAN1; HIF1A; MYC; MYH7/119037272 [MYH6_7]/119049833 [MYH6_7]; ATP2A3/ATP2A1/ATP2A2; PLN; WNT4; CTNNB1
Triiodothyronine --- THRB; THRA
THRB -> PIK3CA group
PDPK1 -> AKT2/AKT3/AKT1
THRA => MYH7/119037272 [MYH6_7]/119049833 [MYH6_7]; ATP2A3/ATP2A1/ATP2A2; PLN; WNT4; CTNNB1; NOTCH1 group (NOTCH1, NOTCH2, NOTCH3, NOTCH4, 119053744 [NOTCH4]); BMP4
Thyroxine --- THRA
THRA -> ACTB/ACTG1/119046540 [ACTB_G1]

Genes:
WNT4 (119042246): protein Wnt-4 [K00408]
PFKM (119042065): ATP-dependent 6-phosphofructokinase, muscle type isoform X1 [K00850; EC 2.7.1.11]
PFKP (119057685): ATP-dependent 6-phosphofructokinase, platelet type [K00850; EC 2.7.1.11]
PFKL (119058740): ATP-dependent 6-phosphofructokinase, liver type [K00850; EC 2.7.1.11]
PIK3CA (119043036): phosphatidylinositol 4,5-bisphosphate 3-kinase catalytic subunit alpha isoform [K00922; EC 2.7.1.153]
PIK3CB (119044861): phosphatidylinositol 4,5-bisphosphate 3-kinase catalytic subunit beta isoform isoform X1 [K00922; EC 2.7.1.153]
PIK3CD (119064089): phosphatidylinositol 4,5-bisphosphate 3-kinase catalytic subunit delta isoform isoform X1 [K00922; EC 2.7.1.153]
PLCG1 (119063199): 1-phosphatidylinositol 4,5-bisphosphate phosphodiesterase gamma-1 isoform X3 [K01116; EC 3.1.4.11]
ATP1A1 (119041702): sodium/potassium-transporting ATPase subunit alpha-1 [K01539; EC 7.2.2.13]
119048466: sodium/potassium-transporting ATPase subunit alpha-2 [K01539; EC 7.2.2.13]
ATP1A4 (119048473): sodium/potassium-transporting ATPase subunit alpha-4 [K01539; EC 7.2.2.13]
ATP1A3 (119060145): sodium/potassium-transporting ATPase subunit alpha-3 isoform X1 [K01539; EC 7.2.2.13]
ATP1B3 (119044844): sodium/potassium-transporting ATPase subunit beta-3 [K01540]
ATP1B2 (119053535): sodium/potassium-transporting ATPase subunit beta-2 isoform X1 [K01540]
ATP1B4 (119054253): protein ATP1B4 isoform X1 [K01540]
ATP1B1 (119065453): sodium/potassium-transporting ATPase subunit beta-1 [K01540]
DIO1 (119061272): type I thyroxine 5'-deiodinase [K01562; EC 1.21.99.4]
CTNNB1 (119051448): catenin beta-1 [K02105]
BAD (119045448): bcl2-associated agonist of cell death isoform X1 [K02158]
NOTCH1 (119036055): Notch 1 [K02599]
PIK3R2 (119046830): phosphatidylinositol 3-kinase regulatory subunit beta [K02649]
PIK3R3 (119052227): phosphatidylinositol 3-kinase regulatory subunit gamma isoform X1 [K02649]
PIK3R1 (119053288): phosphatidylinositol 3-kinase regulatory subunit alpha isoform X1 [K02649]
PRKCA (119036326): protein kinase C alpha type [K02677; EC 2.7.11.13]
HRAS (119062206): GTPase HRas isoform X1 [K02833]
GSK3B (119059198): glycogen synthase kinase-3 beta isoform X1 [K03083; EC 2.7.11.26]
PRKACA (119049690): cAMP-dependent protein kinase catalytic subunit alpha [K04345; EC 2.7.11.11]
PRKACB (119062886): cAMP-dependent protein kinase catalytic subunit beta isoform X1 [K04345; EC 2.7.11.11]
RAF1 (119044815): RAF proto-oncogene serine/threonine-protein kinase [K04366; EC 2.7.11.1]
MAP2K1 (119057101): dual specificity mitogen-activated protein kinase kinase 1 [K04368; EC 2.7.12.2]
MAP2K2 (119063754): dual specificity mitogen-activated protein kinase kinase 2 [K04369; EC 2.7.12.2]
MAPK3 (119040930): mitogen-activated protein kinase 3 [K04371; EC 2.7.11.24]
MAPK1 (119059157): mitogen-activated protein kinase 1 [K04371; EC 2.7.11.24]
MYC (119064823): myc proto-oncogene protein [K04377]
CASP9 (119049966): caspase-9 [K04399; EC 3.4.22.62]
TP53 (119053542): cellular tumor antigen p53 [K04451]
119059042: cellular tumor antigen p53-like [K04451]
AKT2 (119040479): RAC-beta serine/threonine-protein kinase [K04456; EC 2.7.11.1]
AKT3 (119053408): RAC-gamma serine/threonine-protein kinase [K04456; EC 2.7.11.1]
AKT1 (119063115): RAC-alpha serine/threonine-protein kinase [K04456; EC 2.7.11.1]
CREBBP (119056235): CREB-binding protein isoform X3 [K04498; EC 2.3.1.48]
EP300 (119060587): histone acetyltransferase p300 isoform X1 [K04498; EC 2.3.1.48]
CCND1 (119041888): G1/S-specific cyclin-D1 [K04503]
NCOR1 (119064403): nuclear receptor corepressor 1 isoform X1 [K04650]
BMP4 (119057110): bone morphogenetic protein 4 isoform X1 [K04662]
THRA (119045751): thyroid hormone receptor alpha [K05547]
ACTB (119041512): actin, cytoplasmic 1 [K05692]
119046540: actin-5C-like [K05692]
ACTG1 (119058560): actin, cytoplasmic 2 [K05692]
SRC (119063248): proto-oncogene tyrosine-protein kinase Src [K05704; EC 2.7.10.2]
SLC9A1 (119052315): sodium/hydrogen exchanger 1 [K05742]
PLN (119036901): cardiac phospholamban [K05852]
ATP2A3 (119040159): sarcoplasmic/endoplasmic reticulum calcium ATPase 3 isoform X1 [K05853; EC 7.2.2.10]
ATP2A1 (119045360): sarcoplasmic/endoplasmic reticulum calcium ATPase 1 isoform X1 [K05853; EC 7.2.2.10]
ATP2A2 (119048857): sarcoplasmic/endoplasmic reticulum calcium ATPase 2 isoform X1 [K05853; EC 7.2.2.10]
PLCD4 (119039497): 1-phosphatidylinositol 4,5-bisphosphate phosphodiesterase delta-4 isoform X1 [K05857; EC 3.1.4.11]
PLCD1 (119051509): 1-phosphatidylinositol 4,5-bisphosphate phosphodiesterase delta-1 isoform X1 [K05857; EC 3.1.4.11]
PLCD3 (119061551): 1-phosphatidylinositol 4,5-bisphosphate phosphodiesterase delta-3 [K05857; EC 3.1.4.11]
PLCB3 (119045446): 1-phosphatidylinositol 4,5-bisphosphate phosphodiesterase beta-3 isoform X1 [K05858; EC 3.1.4.11]
PLCB4 (119057279): 1-phosphatidylinositol 4,5-bisphosphate phosphodiesterase beta-4 isoform X1 [K05858; EC 3.1.4.11]
PLCB1 (119057282): 1-phosphatidylinositol 4,5-bisphosphate phosphodiesterase beta-1 isoform X1 [K05858; EC 3.1.4.11]
PLCB2 (119061296): 1-phosphatidylinositol 4,5-bisphosphate phosphodiesterase beta-2 [K05858; EC 3.1.4.11]
PLCG2 (119047103): 1-phosphatidylinositol 4,5-bisphosphate phosphodiesterase gamma-2 [K05859; EC 3.1.4.11]
PLCE1 (119047563): 1-phosphatidylinositol 4,5-bisphosphate phosphodiesterase epsilon-1 isoform X1 [K05860; EC 3.1.4.11]
PLCZ1 (119042782): 1-phosphatidylinositol 4,5-bisphosphate phosphodiesterase zeta-1 [K05861; EC 3.1.4.11]
KAT2A (119037546): histone acetyltransferase KAT2A isoform X1 [K06062; EC 2.3.1.48]
KAT2B (119048326): histone acetyltransferase KAT2B isoform X1 [K06062; EC 2.3.1.48]
119049912: histone acetyltransferase GCN5 [K06062; EC 2.3.1.48]
HDAC2 (119038662): histone deacetylase 2 [K06067; EC 3.5.1.98]
HDAC1 (119052290): histone deacetylase 1 [K06067; EC 3.5.1.98]
PDPK1 (119041006): 3-phosphoinositide-dependent protein kinase 1 [K06276; EC 2.7.11.1]
ITGAV (119042993): integrin alpha-V isoform X1 [K06487]
ITGB3 (119062621): integrin beta-3 [K06493]
MDM2 (119052717): E3 ubiquitin-protein ligase Mdm2 isoform X1 [K06643; EC 2.3.2.27]
FOXO1 (119037489): forkhead box protein O1 [K07201]
MTOR (119064071): serine/threonine-protein kinase mTOR isoform X1 [K07203; EC 2.7.11.1]
TSC2 (119058207): tuberin isoform X3 [K07207]
RHEB (119039260): GTP-binding protein Rheb isoform X1 [K07208]
SLC2A1 (119052239): solute carrier family 2, facilitated glucose transporter member 1 [K07299]
DIO3 (119037980): thyroxine 5-deiodinase [K07754; EC 1.21.99.3]
KRAS (119048987): GTPase KRas isoform X1 [K07827]
NRAS (119041711): GTPase NRas [K07828]
SLC16A10 (119059410): monocarboxylate transporter 10 isoform X1 [K08187]
SLC16A2 (119044961): monocarboxylate transporter 8 isoform X1 [K08231]
HIF1A (119039594): hypoxia-inducible factor 1-alpha [K08268]
THRB (119048337): thyroid hormone receptor beta [K08362]
RXRA (119036050): retinoic acid receptor RXR-alpha isoform X1 [K08524]
RXRB (119041210): retinoic acid receptor RXR-beta isoform X1 [K08525]
RXRG (119065405): retinoic acid receptor RXR-gamma isoform X1 [K08526]
119057914: estrogen receptor [K08550]
ESR1 (119058434): estrogen receptor [K08550]
SLCO1C1 (119042807): solute carrier organic anion transporter family member 1C1 isoform X1 [K08747]
NCOA1 (119050416): nuclear receptor coactivator 1 isoform X1 [K09101; EC 2.3.1.48]
GATA4 (119049444): GATA-binding protein 4 [K09183]
STAT1 (119062093): signal transducer and activator of transcription 1-alpha/beta isoform X1 [K11220]
NCOA2 (119051976): nuclear receptor coactivator 2 [K11255]
NCOA3 (119063224): nuclear receptor coactivator 3 isoform X1 [K11256; EC 2.3.1.48]
HDAC3 (119051055): histone deacetylase 3 [K11404; EC 3.5.1.98]
SIN3A (119038476): paired amphipathic helix protein Sin3a [K11644]
119051413: transcriptional regulatory protein SIN3-like [K11644]
119057513: transcriptional regulatory protein SIN3-like [K11644]
MED17 (119054214): mediator of RNA polymerase II transcription subunit 17 [K15133]
MED30 (119050214): mediator of RNA polymerase II transcription subunit 30 [K15143]
MED1 (119045768): mediator of RNA polymerase II transcription subunit 1 [K15144]
MED4 (119037439): mediator of RNA polymerase II transcription subunit 4 [K15146]
MED14 (119063800): mediator of RNA polymerase II transcription subunit 14 [K15156]
MED16 (119044596): mediator of RNA polymerase II transcription subunit 16 [K15159]
MED12 (119035382): mediator of RNA polymerase II transcription subunit 12 [K15162]
MED12L (119042382): mediator of RNA polymerase II transcription subunit 12 [K15162]
MED13L (119057484): mediator of RNA polymerase II transcription subunit 13 [K15164]
MED13 (119062660): mediator of RNA polymerase II transcription subunit 13 [K15164]
MED24 (119045750): mediator of RNA polymerase II transcription subunit 24 [K15167]
MED27 (119059018): mediator of RNA polymerase II transcription subunit 27 [K15170]
119037272: myosin-6 [K17751]
MYH7 (119037273): myosin-7 [K17751]
119049833: LOW QUALITY PROTEIN: myosin heavy chain, muscle-like [K17751]
RCAN1 (119035723): calcipressin-1 [K17901]
TBC1D4 (119055106): TBC1 domain family member 4 [K17902]
RCAN2 (119047186): calcipressin-2 [K17903]
DIO2 (119056394): type II thyroxine 5'-deiodinase [K17904; EC 1.21.99.4]
PFKFB2 (119056828): 6-phosphofructo-2-kinase/fructose-2, 6-bisphosphatase 2 isoform X1 [K19029; EC 2.7.1.105, 3.1.3.46]
PRKCB (119043241): protein kinase C beta type isoform X1 [K19662; EC 2.7.11.13]
PRKCG (119036009): protein kinase C gamma type [K19663; EC 2.7.11.13]
NOTCH2 (119065661): Notch 2 [K20994]
NOTCH3 (119061854): Notch 3 [K20995]
119053744: Notch 4 [K20996]
NOTCH4 (119059827): Notch 4 [K20996]
